Glutathione metabolism - Thermodesulfomicrobium sp. WS
KEGG pathway thew00480
Organism: Thermodesulfomicrobium sp. WS (Prokaryotes > Bacteria > Thermodesulfobacteriota > Thermodesulfomicrobium)
Derived from the reference map by orthology, which does not show that the pathway is active here.
Class: Metabolism > Metabolism of other amino acids

Reactions
Cys-Gly => Glycine + L-Cysteine. Cys-Gly + H2O <=> L-Cysteine + Glycine (R00899, EC 3.4.11.1). Catalysed by leucyl aminopeptidase: TDMWS_11920.
R-S-Cysteinylglycine => S-Substituted L-cysteine + Glycine. R-S-Cysteinylglycine + H2O <=> S-Substituted L-cysteine + Glycine (R04951, EC 3.4.11.1). Catalysed by leucyl aminopeptidase: TDMWS_11920.
NADP+ => NADPH. Isocitrate + NADP+ <=> 2-Oxoglutarate + CO2 + NADPH + H+ (R00267, EC 1.1.1.42). Catalysed by isocitrate dehydrogenase: icd (TDMWS_17130).

Compounds on the reference map, across all species
NADPH; NADP+; Acetyl-CoA; L-Glutamate; Glycine; Glutathione; Ascorbate; L-Ornithine; L-Cysteine; Glutathione disulfide; Putrescine; L-Amino acid; Spermidine; gamma-L-Glutamyl-L-cysteine; Spermine; RX; Cys-Gly; Cadaverine; 5-Oxoproline; Trypanothione; R-S-Glutathione; Trypanothione disulfide; Bis-gamma-glutamylcystine; (5-L-Glutamyl)-L-amino acid; Dehydroascorbate; S-Substituted L-cysteine; S-Substituted N-acetyl-L-cysteine; R-S-Cysteinylglycine; Glutathionylspermidine; Glutathionylspermine; Bis(glutathionyl)spermine; Bis(glutathionyl)spermine disulfide; Aminopropylcadaverine; Glutathionylaminopropylcadaverine; Homotrypanothione; Homotrypanothione disulfide; Tryparedoxin; Tryparedoxin disulfide

Related pathways
Arginine biosynthesis; Alanine, aspartate and glutamate metabolism; Cysteine and methionine metabolism; Taurine and hypotaurine metabolism; Cyanoamino acid metabolism
